Betaine biosynthesis via choline pathway in Vibrio proteolyticus NBRC 13287

Class: Amine and polyamine biosynthesis. Proteins placed by automatic annotation (unreviewed entries).

Sub-pathway: betaine from betaine aldehyde
Step 1 of 1: betaine-aldehyde dehydrogenase (EC 1.2.1.8); choline dehydrogenase (EC 1.1.99.1). Genes: betA (VPR01S_06_01150, U3BKE4)
  betaine aldehyde + NAD(+) + H2O = glycine betaine + NADH + 2 H(+) [RHEA:15305]
  choline + A = betaine aldehyde + AH2 [RHEA:17433]
Step 1 of 1: betaine-aldehyde dehydrogenase (EC 1.2.1.8). Genes: betB (VPR01S_06_01160, U3BBC5)
  betaine aldehyde + NAD(+) + H2O = glycine betaine + NADH + 2 H(+) [RHEA:15305]
  betaine aldehyde + NADP(+) + H2O = glycine betaine + NADPH + 2 H(+) [RHEA:30067]

Not placed at a step:
Other members. Genes: betI (VPR01S_06_01170, U3A086)
